Pyridoxine 5'-phosphate biosynthesis in Rubripirellula tenax

Class: Cofactor biosynthesis. Proteins placed by automatic annotation (unreviewed entries).

Sub-pathway: pyridoxine 5'-phosphate from D-erythrose 4-phosphate
Step 3 of 5: phosphoserine transaminase (EC 2.6.1.52). Genes: serC (Poly51_22330, A0A5C6FDE6)
  4-(phosphooxy)-L-threonine + 2-oxoglutarate = (R)-3-hydroxy-2-oxo-4-phosphooxybutanoate + L-glutamate [RHEA:16573]
  O-phospho-L-serine + 2-oxoglutarate = 3-phosphooxypyruvate + L-glutamate [RHEA:14329]
Step 5 of 5: pyridoxine 5'-phosphate synthase (EC 2.6.99.2). Genes: pdxJ (Poly51_14190, A0A5C6FDH9)
  3-amino-2-oxopropyl phosphate + 1-deoxy-D-xylulose 5-phosphate = pyridoxine 5'-phosphate + phosphate + 2 H2O + H(+) [RHEA:15265]
